# Carbon fixation pathways in prokaryotes - Mycolicibacterium insubricum
KEGG pathway mij00720
Organism: Mycolicibacterium insubricum (Prokaryotes > Bacteria > Actinomycetota > Mycolicibacterium)
Genes are placed on KEGG's reference pathway by orthology. The organism may not use every step.
Class: Metabolism > Energy metabolism

Carbon fixation is an important pathway for autotrophs living in various environments. Plants and cyanobacteria fix CO2 as organic compounds using solar energy mainly by the reductive pentose phosphate cycle (also called Calvin cycle, Calvin-Benson cycle, or Calvin-Benson-Bassham cycle). There are, at least, five additional carbon fixation pathways known to exist in autotrophic bacteria and archaea, which differ in reducing compounds, energy source, and oxygen sensitivity of enzymes. (i) The reductive citric acid cycle (Arnon-Buchanan cycle) is found in microaerophiles and anaerobes, such as green sulfur bacteria. In one complete turn of this cycle, four molecules of CO2 are fixed by the enzymes that are sensitive to oxygen, resulting in the production of one molecule of oxaloacetate, which is itself an intermediate of the cycle. (ii) The reductive acetyl-CoA pathway (Wood-Ljungdahl pathway) is found in strictly anaerobic bacteria and archaea (Proteobacteria, Planctomycetes, Spirochaetes, and Euryarchaeota), some of which are methane-forming. A bifunctional enzyme, carbon monoxide dehydrogenase/acetyl-CoA synthase, catalyzes the reactions from CO2 to CO and from CO2 to a methyl group, and then to generate acetyl-CoA. (iii) The 3-hydroxypropionate bicycle is found in some green non-sulphur bacteria of the family Chloroflexaceae. In one complete turn of this bicycle, three molecules of bicarbonate are converted into one molecule of pyruvate. In addition, this bicycle provides the secondary benefit of useful intermediates for biosynthesis: acetyl-CoA, glyoxylate, and succinyl-CoA. (iv) The hydroxypropionate-hydroxybutyrate cycle is found in aerobic Crenarchaeota, Acidianus, Metallosphaera, and Sulfolobales. Some of the intermediates and the carboxylation reactions are the same as in the 3-hydroxypropionate bicycle. One complete turn of this cycle generates two molecules of acetyl-CoA, one of which is reutilized in the the cycle and the other is removed for cell material biosynthesis. (v) The dicarboxylate-hydroxybutyrate cycle was named after its intermediates: succinate (a kind of dicarboxylate) and hydroxybutyrate. This cycle has been found only in Ignicoccus hospitals, a strictly anaerobic hyperthermophilic archaea. Recent genome study suggests that this cycle may exist in Desulfurococcales (to which Ignicoccus belongs) and Thermoproteales (a taxon close to the origin of archaea). The first half of the cycle, from acetyl-CoA to succinate-CoA, corresponds to the reductive citric acid cycle and the latter half of the cycle, from succinate-CoA to two molecules of acetyl-CoA, corresponds to the hydroxypropionate-hydroxybutyrate cycle.

## Phosphate acetyltransferase-acetate kinase pathway, acetyl-CoA => acetate (module M00579, complete in this genome)
1) Acetyl-CoA <=> Acetyl phosphate. Acetyl-CoA + Orthophosphate <=> CoA + Acetyl phosphate (R00230, EC 2.3.1.8). Catalysed by phosphate acetyltransferase: pta (MINS_10040).
2) Acetyl phosphate <=> Acetate. ATP + Acetate <=> ADP + Acetyl phosphate (R00315, EC 2.7.2.1). Catalysed by acetate kinase: ackA (MINS_10050).

## Reductive citrate cycle (Arnon-Buchanan cycle) (module M00173, partly present)
1) Acetyl-CoA => Pyruvate. 2 Reduced ferredoxin + Acetyl-CoA + CO2 + 2 H+ <=> 2 Oxidized ferredoxin + Pyruvate + CoA (R01196, EC 1.2.7.11). Catalysed by 2-oxoglutarate/2-oxoacid ferredoxin oxidoreductase subunit alpha: MINS_33750; 2-oxoglutarate/2-oxoacid ferredoxin oxidoreductase subunit beta: MINS_33740.
2) Pyruvate => Phosphoenolpyruvate. ATP + Pyruvate + H2O <=> AMP + Phosphoenolpyruvate + Orthophosphate (R00199, EC 2.7.9.2). Catalysed by pyruvate, water dikinase: MINS_15160.
3) Phosphoenolpyruvate => Oxaloacetate. Orthophosphate + Oxaloacetate <=> H2O + Phosphoenolpyruvate + CO2 (R00345, EC 4.1.1.31). Catalysed by phosphoenolpyruvate carboxylase: ppc (MINS_24230).
  Alternative to steps 2-3: Pyruvate => Oxaloacetate. ATP + Pyruvate + HCO3- <=> ADP + Orthophosphate + Oxaloacetate (R00344, EC 6.4.1.1). Catalysed by pyruvate carboxylase: pyc (MINS_21410).
4) Oxaloacetate => (S)-Malate. (S)-Malate + NAD+ <=> Oxaloacetate + NADH + H+ (R00342, EC 1.1.1.37). Catalysed by malate dehydrogenase: mdh (MINS_15760).
5) (S)-Malate <=> Fumarate. (S)-Malate <=> Fumarate + H2O (R01082, EC 4.2.1.2). Catalysed by fumarate hydratase, class II: fumC (MINS_38490).
6) Fumarate <=> Succinate. Quinone + Succinate <=> Hydroquinone + Fumarate (R02164, EC 1.3.5.1). Catalysed by succinate dehydrogenase flavoprotein subunit: sdhA_1 (MINS_08630), sdhA_2 (MINS_15420), sdhA_3 (MINS_30210); succinate dehydrogenase iron-sulfur subunit: MINS_08620, sdhB (MINS_15410), MINS_30200; succinate dehydrogenase cytochrome b subunit: MINS_15440, MINS_30220; succinate dehydrogenase membrane anchor subunit: MINS_15430.
7) Succinate => Succinyl-CoA. ATP + Succinate + CoA <=> ADP + Orthophosphate + Succinyl-CoA (R00405, EC 6.2.1.5). Catalysed by succinyl-CoA synthetase alpha subunit: sucD (MINS_40030); succinyl-CoA synthetase beta subunit: sucC (MINS_40040).
8) Succinyl-CoA => 2-Oxoglutarate. 2 Reduced ferredoxin + Succinyl-CoA + CO2 + 2 H+ <=> 2 Oxidized ferredoxin + 2-Oxoglutarate + CoA (R01197, EC 1.2.7.11, 1.2.7.3). Catalysed by 2-oxoglutarate/2-oxoacid ferredoxin oxidoreductase subunit alpha: MINS_33750; 2-oxoglutarate/2-oxoacid ferredoxin oxidoreductase subunit beta: MINS_33740.
9) 2-Oxoglutarate => Isocitrate. Isocitrate + NADP+ <=> 2-Oxoglutarate + CO2 + NADPH + H+ (R00267, EC 1.1.1.42). Catalysed by isocitrate dehydrogenase: icd2 (MINS_28590).
10) Isocitrate => cis-Aconitate. Isocitrate <=> cis-Aconitate + H2O (R01900, EC 4.2.1.3). Catalysed by aconitate hydratase A / 2-methylisocitrate dehydratase: MINS_24540.
11) cis-Aconitate => Citrate. Citrate <=> cis-Aconitate + H2O (R01325, EC 4.2.1.3). Catalysed by aconitate hydratase A / 2-methylisocitrate dehydratase: MINS_24540.
12) Citrate => (3S)-Citryl-CoA. Reaction R01322. No gene is listed for this step.
13) (3S)-Citryl-CoA => Oxaloacetate + Acetyl-CoA. Reaction R00354. No gene is listed for this step.

## Further reactions
  Acetyl-CoA => Malonyl-CoA. ATP + Acetyl-CoA + HCO3- <=> ADP + Orthophosphate + Malonyl-CoA (R00742, EC 6.4.1.2). Catalysed by acetyl-CoA carboxylase biotin carboxyl carrier protein: MINS_16410.
  (S)-Methylmalonyl-CoA => (R)-Methylmalonyl-CoA. (R)-Methylmalonyl-CoA <=> (S)-Methylmalonyl-CoA (R02765, EC 5.1.99.1). Catalysed by methylmalonyl-CoA/ethylmalonyl-CoA epimerase: mce (MINS_36320).
  (R)-Methylmalonyl-CoA <=> Succinyl-CoA (R00833, EC 5.4.99.2). Catalysed by methylmalonyl-CoA mutase: mutA (MINS_24690), MINS_24700.
  2-Methylfumaryl-CoA <=> 3-Methylfumaryl-CoA (R09283, EC 5.4.1.3). Catalysed by 2-methylfumaryl-CoA isomerase: MINS_06440.
  Acetoacetyl-CoA => Acetyl-CoA. 2 Acetyl-CoA <=> CoA + Acetoacetyl-CoA (R00238, EC 2.3.1.16, 2.3.1.9). Catalysed by acetyl-CoA C-acetyltransferase: MINS_00060, MINS_02550, MINS_06290, MINS_08400, MINS_08560, MINS_27010, MINS_36310, MINS_38790, MINS_40010, MINS_40880, MINS_42060, MINS_42300, MINS_43110.
  10-Formyltetrahydrofolate => 5,10-Methenyltetrahydrofolate. 5,10-Methenyltetrahydrofolate + H2O <=> 10-Formyltetrahydrofolate + H+ (R01655, EC 3.5.4.9). Catalysed by methylenetetrahydrofolate dehydrogenase (NADP+) / methenyltetrahydrofolate cyclohydrolase: folD (MINS_15250).
  5,10-Methenyltetrahydrofolate => 5,10-Methylenetetrahydrofolate. 5,10-Methylenetetrahydrofolate + NADP+ <=> 5,10-Methenyltetrahydrofolate + NADPH (R01220, EC 1.5.1.5). Catalysed by methylenetetrahydrofolate dehydrogenase (NADP+) / methenyltetrahydrofolate cyclohydrolase: folD.
  Acetate => Acetyl-CoA. ATP + Acetate + CoA <=> AMP + Diphosphate + Acetyl-CoA (R00235, EC 6.2.1.1). Catalysed by acetyl-CoA synthetase: MINS_01830.

## Modules complete in this genome
  Phosphate acetyltransferase-acetate kinase pathway, acetyl-CoA => acetate (M00579)
